Organism: Zea mays NC358
Source: MaizeGDB_E2P2_NC358 E2P2 pathway table (computationally predicted pathway/genome database)

Steps:
1. α-D-glucose 6-phosphate <=> β-D-fructofuranose 6-phosphate (EC 5.3.1.9)
   enzyme: glucose-6-phosphate isomerase, encoded by Zm00037ab059370, Zm00037ab101020, Zm00037ab228970, Zm00037ab319660
2. β-D-fructofuranose 6-phosphate <=> D-mannopyranose 6-phosphate (EC 5.3.1.8)
   enzyme: mannose-6-phosphate isomerase, encoded by Zm00037ab125930, Zm00037ab168290, Zm00037ab232510, Zm00037ab339280
3. D-mannopyranose 6-phosphate => α-D-mannose 1-phosphate (EC 5.4.2.8)
   enzyme: phosphomannomutase, encoded by Zm00037ab066050, Zm00037ab310750, Zm00037ab313300
4. H+ + α-D-mannose 1-phosphate + GTP => GDP-α-D-mannose + diphosphate (EC 2.7.7.13)
   enzyme: mannose-1-phosphate guanylyltransferase, encoded by Zm00037ab007570, Zm00037ab012170, Zm00037ab148800, Zm00037ab371560, Zm00037ab404100

Genes (16): Zm00037ab059370, Zm00037ab101020, Zm00037ab228970, Zm00037ab319660, Zm00037ab125930, Zm00037ab168290, Zm00037ab232510, Zm00037ab339280, Zm00037ab066050, Zm00037ab310750, Zm00037ab313300, Zm00037ab007570, Zm00037ab012170, Zm00037ab148800, Zm00037ab371560, Zm00037ab404100

The pathway described above is: GDP-mannose biosynthesis

Identifier: PWY-5659
Pathway class: GDP-sugar Biosynthesis
Linked pathways: GDP-α-D-mannose -> GDP-L-fucose biosynthesis I (from GDP-D-mannose)
Evidence in the reference record: experimental

Summary (from the reference record of this pathway):
General Information: Most of the carbon fixed by higher plants is used in the the synthesis of the cell wall. In addition, smaller amounts are also incorporated into a variety of glycosylated molecules, such as glycoproteins, proteoglycans and glycolipids. The enzymes involved in the synthesis of these molecules are known as glycosyltransferases, which utilize nucleoside 5'-diphospho-sugars (also known as or NTP-sugars, sugar nucleotides or nucleotide sugars) as donor substrates. Two of the major points of synthesis of NTP-sugars are the synthesis of UDP-D-glucose and GDP-α-D-mannose, from which most other NTP-sugars are derived. GDP-α-D-mannose is synthesized from α-D-mannose 1-phosphate and GTP by a GDP-mannose pyrophosphorylase. GDP-mannose is a precursor for a number of other GDP-sugars including GDP-L-fucose and GDP-β-L-galactose, the latter being involved in ascorbic acid (vitamin C) biosynthesis (see L-ascorbate biosynthesis I (L-galactose pathway)). Furthermore, GDP-mannose is important for the addition of mannose residues to cell wall molecules [PMID 11226227], as well as a precursor of GDP-fucose (see GDP-L-fucose biosynthesis I (from GDP-D-mannose)), which is used to add fucose residues [PMID 10373113, 11226227].
